Organism: Agromyces badenianii. Proteins placed by automatic annotation (unreviewed entries).

Sub-pathway: L-alanine and anthranilate from L-kynurenine
Step 1 of 1: kynureninase (EC 3.7.1.3). Genes: DCE93_13285 (A0A2S0X0B9)
  3-hydroxy-L-kynurenine + H2O = 3-hydroxyanthranilate + L-alanine + H(+) [RHEA:25143]
  L-kynurenine + H2O = anthranilate + L-alanine + H(+) [RHEA:16813]

Pathway: L-kynurenine degradation (amino-acid degradation) in Agromyces badenianii.
